Exopolysaccharide biosynthesis - Brooklawnia propionicigenes
KEGG pathway broo00543
Organism: Brooklawnia propionicigenes (Prokaryotes > Bacteria > Actinomycetota > Brooklawnia)
The steps and any description are KEGG's general ones. This genome's genes are matched to them by orthology.
Class: Metabolism > Glycan biosynthesis and metabolism

Genes
* brsh051_27830: MraY family glycosyltransferase [K02851; EC 2.7.8.33, 2.7.8.35]
* cysE_1 (brsh051_22430): serine O-acetyltransferase [K00640; EC 2.3.1.30]
* cysE_2 (brsh051_25050): serine O-acetyltransferase [K00640; EC 2.3.1.30]
